Glycolysis in Pukyongia salina

Class: Carbohydrate degradation. Proteins placed by automatic annotation (unreviewed entries).

Sub-pathway: D-glyceraldehyde 3-phosphate and glycerone phosphate from D-glucose
Step 2 of 4: glucose-6-phosphate isomerase (EC 5.3.1.9). Genes: pgi (C5O00_11240, A0A2S0HYL2)
  alpha-D-glucose 6-phosphate = beta-D-fructose 6-phosphate [RHEA:11816]
Step 3 of 4: 6-phosphofructokinase (EC 2.7.1.11). Genes: pfkA (C5O00_11225, A0A2S0HYG4)
  beta-D-fructose 6-phosphate + ATP = beta-D-fructose 1,6-bisphosphate + ADP + H(+) [RHEA:16109]
Step 4 of 4: fructose-bisphosphate aldolase (EC 4.1.2.13). Genes: C5O00_08720 (A0A2S0HYI4)
  beta-D-fructose 1,6-bisphosphate = D-glyceraldehyde 3-phosphate + dihydroxyacetone phosphate [RHEA:14729]

Sub-pathway: D-glyceraldehyde 3-phosphate from glycerone phosphate
Step 1 of 1: triose-phosphate isomerase (EC 5.3.1.1). Genes: tpiA (C5O00_09200, A0A2S0HXD4)
  D-glyceraldehyde 3-phosphate = dihydroxyacetone phosphate [RHEA:18585]

Sub-pathway: pyruvate from D-glyceraldehyde 3-phosphate
Step 2 of 5: phosphoglycerate kinase (EC 2.7.2.3). Genes: pgk (C5O00_05270, A0A2S0HVG2)
  (2R)-3-phosphoglycerate + ATP = (2R)-3-phospho-glyceroyl phosphate + ADP [RHEA:14801]
Step 3 of 5: phosphoglycerate mutase (2,3-diphosphoglycerate-dependent) (EC 5.4.2.11); phosphoglycerate mutase (2,3-diphosphoglycerate-independent) (EC 5.4.2.12). Genes: gpmI (C5O00_08865, A0A2S0HX91)
  (2R)-2-phosphoglycerate = (2R)-3-phosphoglycerate [RHEA:15901]
Step 4 of 5: phosphopyruvate hydratase (EC 4.2.1.11). Genes: eno (C5O00_02250, A0A2S0HTT4)
  (2R)-2-phosphoglycerate = phosphoenolpyruvate + H2O [RHEA:10164]
Step 5 of 5: pyruvate kinase (EC 2.7.1.40). Genes: pyk (C5O00_04840, A0A2S0HV34)
  pyruvate + ATP = phosphoenolpyruvate + ADP + H(+) [RHEA:18157]
